Biotin biosynthesis in Hydrogenobacter hydrogenophilus

Class: Cofactor biosynthesis. Proteins placed by automatic annotation (unreviewed entries).

Sub-pathway: 7,8-diaminononanoate from 8-amino-7-oxononanoate (SAM route)
Step 1 of 1: adenosylmethionine--8-amino-7-oxononanoate transaminase (EC 2.6.1.62). Genes: bioA (SAMN06265353_0013, A0A285NS49)
  (8S)-8-amino-7-oxononanoate + S-adenosyl-L-methionine = S-adenosyl-4-methylsulfanyl-2-oxobutanoate + (7R,8S)-7,8-diammoniononanoate [RHEA:16861]

Sub-pathway: biotin from 7,8-diaminononanoate
Step 1 of 2: dethiobiotin synthase (EC 6.3.3.3). Genes: bioD (SAMN06265353_0127, A0A285NNE8)
  (7R,8S)-7,8-diammoniononanoate + CO2 + ATP = (4R,5S)-dethiobiotin + ADP + phosphate + 3 H(+) [RHEA:15805]
  (7R,8S)-8-amino-7-(carboxyamino)nonanoate + ATP = (4R,5S)-dethiobiotin + ADP + phosphate + H(+) [RHEA:63684]
Step 2 of 2: biotin synthase (EC 2.8.1.6). Genes: bioB (SAMN06265353_0307, A0A285NQ93)
  (4R,5S)-dethiobiotin + (sulfur carrier)-SH + 2 reduced [2Fe-2S]-[ferredoxin] + 2 S-adenosyl-L-methionine = (sulfur carrier)-H + biotin + 2 5'-deoxyadenosine + 2 L-methionine + 2 oxidized [2Fe-2S]-[ferredoxin] [RHEA:22060]

Not placed at a step:
Member: 8-amino-7-oxononanoate synthase (EC 2.3.1.47). Genes: SAMN06265353_0446 (A0A285NW68)
  6-carboxyhexanoyl-[ACP] + L-alanine + H(+) = (8S)-8-amino-7-oxononanoate + holo-[ACP] + CO2 [RHEA:42288]
